A KEGG organism pathway
Organism: Tepidibacter aestuarii (Prokaryotes > Bacteria > Clostridia > Tepidibacter)
Derived from the reference map by orthology, which does not show that the pathway is active here.

Reactions
UDP-alpha-D-galactose <=> UDP-glucose. UDP-glucose <=> UDP-alpha-D-galactose (R00291, EC 5.1.3.2). Catalysed by UDP-glucose 4-epimerase: T8CH_3546.
D-Tagatose 6-phosphate <=> D-Tagatose 1,6-bisphosphate. D-Tagatose 6-phosphate + ATP <=> D-Tagatose 1,6-bisphosphate + ADP (R03236, EC 2.7.1.11). Catalysed by 6-phosphofructokinase 1: pfkA (T8CH_2970).
D-Tagatose 6-phosphate <=> D-Tagatose 1,6-bisphosphate. CTP + D-Tagatose 6-phosphate <=> CDP + D-Tagatose 1,6-bisphosphate (R03237, EC 2.7.1.11). Catalysed by 6-phosphofructokinase 1: pfkA.
D-Tagatose 6-phosphate <=> D-Tagatose 1,6-bisphosphate. UTP + D-Tagatose 6-phosphate <=> UDP + D-Tagatose 1,6-bisphosphate (R03238, EC 2.7.1.11). Catalysed by 6-phosphofructokinase 1: pfkA.
D-Tagatose 6-phosphate <=> D-Tagatose 1,6-bisphosphate. ITP + D-Tagatose 6-phosphate <=> IDP + D-Tagatose 1,6-bisphosphate (R03239, EC 2.7.1.11). Catalysed by 6-phosphofructokinase 1: pfkA.
alpha-D-Glucose <=> alpha-D-Glucose 6-phosphate. ATP + alpha-D-Glucose <=> ADP + alpha-D-Glucose 6-phosphate (R01786, EC 2.7.1.2). Catalysed by glucokinase: T8CH_2442.
Sucrose => D-Glucose + D-Fructose. Sucrose + H2O <=> D-Fructose + D-Glucose (R00801, EC 3.2.1.10, 3.2.1.20). Catalysed by oligo-1,6-glucosidase: mdxL (T8CH_0364); alpha-glucosidase: yugT (T8CH_0358).
D-Glucose 1-phosphate <=> UDP-glucose. UTP + D-Glucose 1-phosphate <=> Diphosphate + UDP-glucose (R00289, EC 2.7.7.9). Catalysed by UTP--glucose-1-phosphate uridylyltransferase: angB (T8CH_2227), gtaB (T8CH_3192).
D-Glucose 1-phosphate <=> alpha-D-Glucose 6-phosphate (R00959, EC 5.4.2.2). Catalysed by phosphoglucomutase: pgcA (T8CH_3241).

This pathway is Galactose metabolism - Tepidibacter aestuarii.
KEGG pathway teb00052
Class: Metabolism > Carbohydrate metabolism
